Biotin metabolism - Chryseobacterium piperi
KEGG pathway cpip00780
Organism: Chryseobacterium piperi (Prokaryotes > Bacteria > Bacteroidota > Chryseobacterium)
Genes are placed on KEGG's reference pathway by orthology. The organism may not use every step.
Class: Metabolism > Metabolism of cofactors and vitamins

Biotin biosynthesis, pimeloyl-ACP/CoA => biotin (module M00123, complete in this genome):
1) Pimeloyl-[acyl-carrier protein] => 8-Amino-7-oxononanoate. Pimeloyl-[acyl-carrier protein] + L-Alanine <=> 8-Amino-7-oxononanoate + Acyl-carrier protein + CO2 (R10124, EC 2.3.1.47). Catalysed by 8-amino-7-oxononanoate synthase: CJF12_04210.
2) New starting compound: Pimeloyl-CoA => 8-Amino-7-oxononanoate. Pimeloyl-CoA + L-Alanine <=> 8-Amino-7-oxononanoate + CoA + CO2 (R03210, EC 2.3.1.47). Catalysed by 8-amino-7-oxononanoate synthase: CJF12_04210.
3) 8-Amino-7-oxononanoate => 7,8-Diaminononanoate. S-Adenosyl-L-methionine + 8-Amino-7-oxononanoate <=> S-Adenosyl-4-methylthio-2-oxobutanoate + 7,8-Diaminononanoate (R03231, EC 2.6.1.62). Catalysed by adenosylmethionine---8-amino-7-oxononanoate aminotransferase: bioA (CJF12_04195).
4) 7,8-Diaminononanoate => Dethiobiotin. ATP + 7,8-Diaminononanoate + CO2 <=> ADP + Orthophosphate + Dethiobiotin (R03182, EC 6.3.3.3). Catalysed by dethiobiotin synthetase: bioD (CJF12_04205).
5) Dethiobiotin => Biotin. Dethiobiotin + Sulfur donor + 2 S-Adenosyl-L-methionine + 2 e- + 2 H+ <=> Biotin + 2 L-Methionine + 2 5'-Deoxyadenosine (R01078, EC 2.8.1.6). Catalysed by biotin synthase: bioB (CJF12_04200).

Pimeloyl-ACP biosynthesis, BioC-BioH pathway, malonyl-ACP => pimeloyl-ACP (module M00572, partly present):
1) Malonyl-[acyl-carrier protein] => Malonyl-[acp] methyl ester. Reaction R09543. No gene is listed for this step.
2) Malonyl-[acp] methyl ester => 3-Ketoglutaryl-[acp] methyl ester. Malonyl-[acp] methyl ester + Malonyl-[acyl-carrier protein] <=> 3-Ketoglutaryl-[acp] methyl ester + CO2 + Acyl-carrier protein (R10115, EC 2.3.1.179, 2.3.1.41). Catalysed by 3-oxoacyl-[acyl-carrier-protein] synthase I: CJF12_15815; 3-oxoacyl-[acyl-carrier-protein] synthase II: fabF (CJF12_13270), CJF12_15935, fabF (CJF12_16930).
3) 3-Ketoglutaryl-[acp] methyl ester => 3-Hydroxyglutaryl-[acp] methyl ester. 3-Ketoglutaryl-[acp] methyl ester + NADPH + H+ <=> 3-Hydroxyglutaryl-[acp] methyl ester + NADP+ (R10116, EC 1.1.1.100). Catalysed by 3-oxoacyl-[acyl-carrier protein] reductase: CJF12_03990, fabG (CJF12_14245), CJF12_15810.
4) 3-Hydroxyglutaryl-[acp] methyl ester => Enoylglutaryl-[acp] methyl ester. 3-Hydroxyglutaryl-[acp] methyl ester <=> Enoylglutaryl-[acp] methyl ester + H2O (R10117, EC 4.2.1.59). Catalysed by 3-hydroxyacyl-[acyl-carrier-protein] dehydratase: CJF12_15910, CJF12_15980.
5) Enoylglutaryl-[acp] methyl ester => Glutaryl-[acp] methyl ester. Enoylglutaryl-[acp] methyl ester + NADPH + H+ <=> Glutaryl-[acp] methyl ester + NADP+ (R10118, EC 1.3.1.10). Catalysed by enoyl-[acyl-carrier protein] reductase I: CJF12_05670.
6) Glutaryl-[acp] methyl ester => 3-Ketopimeloyl-[acp] methyl ester. Glutaryl-[acp] methyl ester + Malonyl-[acyl-carrier protein] <=> 3-Ketopimeloyl-[acp] methyl ester + CO2 + Acyl-carrier protein (R10119, EC 2.3.1.179, 2.3.1.41). Catalysed by 3-oxoacyl-[acyl-carrier-protein] synthase I: CJF12_15815; 3-oxoacyl-[acyl-carrier-protein] synthase II: fabF, CJF12_15935.
7) 3-Ketopimeloyl-[acp] methyl ester => 3-Hydroxypimeloyl-[acp] methyl ester. 3-Ketopimeloyl-[acp] methyl ester + NADPH + H+ <=> 3-Hydroxypimeloyl-[acp] methyl ester + NADP+ (R10120, EC 1.1.1.100). Catalysed by 3-oxoacyl-[acyl-carrier protein] reductase: CJF12_03990, fabG, CJF12_15810.
8) 3-Hydroxypimeloyl-[acp] methyl ester => Enoylpimeloyl-[acp] methyl ester. 3-Hydroxypimeloyl-[acp] methyl ester <=> Enoylpimeloyl-[acp] methyl ester + H2O (R10121, EC 4.2.1.59). Catalysed by 3-hydroxyacyl-[acyl-carrier-protein] dehydratase: CJF12_15910, CJF12_15980.
9) Enoylpimeloyl-[acp] methyl ester => Pimeloyl-[acyl-carrier protein] methyl ester. Enoylpimeloyl-[acp] methyl ester + NADPH + H+ <=> Pimeloyl-[acyl-carrier protein] methyl ester + NADP+ (R10122, EC 1.3.1.10). Catalysed by enoyl-[acyl-carrier protein] reductase I: CJF12_05670.
10) Pimeloyl-[acyl-carrier protein] methyl ester => Pimeloyl-[acyl-carrier protein]. Reaction R09725. No gene is listed for this step.

Further reactions:
8-Amino-7-(carboxyamino)nonanoate => Dethiobiotin. 8-Amino-7-(carboxyamino)nonanoate + ATP <=> Dethiobiotin + ADP + Orthophosphate (R12934, EC 6.3.3.3). Catalysed by dethiobiotin synthetase: bioD.
Biotin => Biotinyl-5'-AMP. ATP + Biotin <=> Diphosphate + Biotinyl-5'-AMP (R01074, EC 6.3.4.15). Catalysed by BirA family transcriptional regulator, biotin operon repressor / biotin---[acetyl-CoA-carboxylase] ligase: CJF12_13095.
Biotinyl-5'-AMP => Holo-[carboxylase]. Biotinyl-5'-AMP + Apo-[carboxylase] <=> AMP + Holo-[carboxylase] (R05145, EC 6.3.4.15). Catalysed by BirA family transcriptional regulator, biotin operon repressor / biotin---[acetyl-CoA-carboxylase] ligase: CJF12_13095.

Modules complete in this genome:
Biotin biosynthesis, pimeloyl-ACP/CoA => biotin (M00123)
